mTOR signaling pathway - Ostrea edulis (European flat oyster)
KEGG pathway oed04150
Organism: Ostrea edulis (European flat oyster) (Eukaryotes > Animals > other Protostomes > Mollusks)
Derived from the reference map by orthology, which does not show that the pathway is active here.
Class: Environmental Information Processing > Signal transduction

Genes
- 125663911: Y+L amino acid transporter 2-like isoform X1 [K13780]
- 125663912: large neutral amino acids transporter small subunit 1-like [K13780]
- 125679137: large neutral amino acids transporter small subunit 1-like [K13780]
- 125680449: large neutral amino acids transporter small subunit 1-like isoform X1 [K13780]
- 125670542: neutral amino acid transporter 9-like isoform X1 [K14995]
- 125679405: V-type proton ATPase catalytic subunit A-like isoform X1 [K02145; EC 7.1.2.2]
- 125679900: V-type proton ATPase catalytic subunit [K02145; EC 7.1.2.2]
- 125659581: V-type proton ATPase subunit [K02147]
- 125646646: V-type proton ATPase subunit [K02148]
